Pantothenate and CoA biosynthesis in Pyrococcus furiosus DSM 3638
Subsystem of KBase model GCF_000007305.1, a genome-scale metabolic model of Pyrococcus furiosus DSM 3638. It holds 11 reactions and 9 genes.
The model file names no subsystems; reactions are grouped by the subsystem or pathway that their identifiers have in BiGG, VMH, KEGG or MetaCyc, so a group may be only a fragment of its pathway.

reaction | equation | compartment | EC | gene rule | PMID
rxn12510_c0: ATP:pantothenate 4'-phosphotransferase | ATP + PAN <=> ADP + H+ + 4-phosphopantothenate | cytosol | 2.7.1.33 | PF_RS09440 | -
rxn09177_c0: (R)-4'-Phosphopantothenate:L-cysteine ligase | CTP + L-Cysteine + 4-phosphopantothenate => PPi + CMP + 2 H+ + (R)-4'-Phosphopantothenoyl-L-cysteine | cytosol | 6.3.2.5 | coaBC [PF_RS07215] | -
rxn02341_c0: N-[(R)-4'-Phosphopantothenoyl]-L-cysteine carboxy-lyase | H+ + (R)-4'-Phosphopantothenoyl-L-cysteine => CO2 + Phosphopantetheine | cytosol | 4.1.1.36 | coaBC [PF_RS07215] | -
rxn02175_c0: ATP:pantetheine-4'-phosphate adenylyltransferase | ATP + Phosphopantetheine <=> PPi + Dephospho-CoA | cytosol | 2.7.7.3 | coaD [PF_RS05430] | -
rxn00100_c0: ATP:dephospho-CoA 3'-phosphotransferase | ATP + Dephospho-CoA => ADP + CoA + H+ | cytosol | 2.7.1.24 | PF_RS01880 and PF_RS06475 | -
rxn12512_c0: (R)-4'-Phosphopantothenate:L-cysteine ligase | ATP + L-Cysteine + 4-phosphopantothenate => PPi + AMP + 2 H+ + (R)-4'-Phosphopantothenoyl-L-cysteine | cytosol | 6.3.2.5, 6.3.2.51 | coaBC [PF_RS07215] | -
rxn01790_c0: (R)-Pantoate:NADP+ 2-oxidoreductase | NADP + Pantoate <=> NADPH + H+ + 2-Dehydropantoate | cytosol | 1.1.1.169 | ilvC [PF_RS04700] or PF_RS07005 | -
rxn00912_c0: 5,10-Methylenetetrahydrofolate:3-methyl-2-oxobutanoate hydroxymethyltransferase | H2O + 3-Methyl-2-oxobutanoate + 5-10-Methylenetetrahydrofolate <=> Tetrahydrofolate + 2-Dehydropantoate | cytosol | 2.1.2.11 | panB [PF_RS05740] | -
rxn02186_c0: 2,3-Dihydroxy-3-methylbutanoate:NADP+ oxidoreductase (isomerizing) | NADPH + H+ + ALCTT <=> NADP + 2,3-Dihydroxy-isovalerate | cytosol | 1.1.1.86 | ilvC [PF_RS04700] | -
rxn00898_c0: 2,3-Dihydroxy-3-methylbutanoate hydro-lyase | 2,3-Dihydroxy-isovalerate => H2O + 3-Methyl-2-oxobutanoate | cytosol | 4.2.1.9 | ilvD [PF_RS04730] | -
rxn06023_c0: CoA:apo-[acyl-carrier-protein] pantetheinephosphotransferase | CoA + apo-ACP => Adenosine 3-5-bisphosphate + ACP | cytosol | 2.7.8.-, 2.7.8.7 | - | -

Genes: coaBC, ilvD, PF_RS01880, PF_RS06475, coaD, PF_RS09440, ilvC, PF_RS07005, panB